A KEGG organism pathway
Organism: Bifidobacterium catenulatum subsp. kashiwanohense JCM 15439 = DSM 21854 (Prokaryotes > Bacteria > Actinomycetota > Bifidobacterium)
Genes are placed on KEGG's reference pathway by orthology. The organism may not use every step.

Interactions and regulation (reference wiring, genes placed by orthology):
* Key: -> activation, -| inhibition, => induced expression, =| repressed expression, --- binding, -+- dissociation, ..> indirect effect, -/- lost interaction, ... state change.
* Orthophosphate is linked to BBKW_0293 [senX3]/BBKW_0414 [senX3] (relation type not given)
* BBKW_0293 [senX3]/BBKW_0414 [senX3] -> BBKW_0294 [regX3] (phosphorylation)
* BBKW_0294 [regX3] => BBKW_1903 [ALP]; BBKW_0295 [pstS]; BBKW_0293 [senX3]/BBKW_0414 [senX3]
* BBKW_0130 [glnD] -> BBKW_0129 [glnB]

Genes:
* BBKW_1903: alkaline phosphatase [K01077; EC 3.1.3.1]
* BBKW_0293: two-component sensor kinase [K07768; EC 2.7.13.3]
* BBKW_0414: two-component sensor kinase [K07768; EC 2.7.13.3]
* BBKW_0294: two-component response regulator [K07776]
* BBKW_0295: phosphate ABC transporter substrate binding component [K02040]
* BBKW_0056: putative protease [K08372; EC 3.4.21.-]
* BBKW_0001: chromosomal replication initiator protein DnaA [K02313]
* BBKW_0142: conserved hypothetical protein [K02283; EC 7.4.2.8]
* BBKW_0143: conserved hypothetical protein [K12510]
* BBKW_0130: uridylyltransferase [K00990; EC 2.7.7.59]
* BBKW_0129: nitrogen regulatory protein [K04751]
* BBKW_1433: glutamine synthase [K01915; EC 6.3.1.2]
* BBKW_1176: glutamine synthase [K01915; EC 6.3.1.2]
* BBKW_1569: putative transcriptional regulator [K10914]
* BBKW_1620: conserved hypothetical protein [K25307; EC 3.1.3.48]
* BBKW_0423: phosphatase [K25307; EC 3.1.3.48]

Name of this pathway: Two-component system - Bifidobacterium catenulatum subsp. kashiwanohense JCM 15439 = DSM 21854
KEGG pathway bks02020
Class: Environmental Information Processing > Signal transduction
